L-methionine biosynthesis via salvage pathway in Aminipila terrae

Class: Amino-acid biosynthesis. Proteins placed by automatic annotation (unreviewed entries).

Sub-pathway: L-methionine from S-methyl-5-thio-alpha-D-ribose 1-phosphate
Step 1 of 6: S-methyl-5-thioribose-1-phosphate isomerase (EC 5.3.1.23). Genes: mtnA (Ami3637_08690, A0A6P1MEL1)
  5-(methylsulfanyl)-alpha-D-ribose 1-phosphate = 5-(methylsulfanyl)-D-ribulose 1-phosphate [RHEA:19989]

Not placed at a step:
Other members. Genes: Ami3637_10090 (A0A6P1MDH6)
